Glycerophospholipid metabolism in Micromonospora sagamiensis

Class: Membrane lipid metabolism. Proteins placed by automatic annotation (unreviewed entries).

Member: glycerol-3-phosphate dehydrogenase [NAD(P)(+)] (EC 1.1.1.94); glycerol-3-phosphate dehydrogenase (NAD(+)) (EC 1.1.1.8). Genes: gpsA (JD81_04332, A0A562WKR8)
  sn-glycerol 3-phosphate + NAD(+) = dihydroxyacetone phosphate + NADH + H(+) [RHEA:11092]
  sn-glycerol 3-phosphate + NADP(+) = dihydroxyacetone phosphate + NADPH + H(+) [RHEA:11096]
